Protein homeostasis > protein quality control > ER Quality Control (ERQC) machinery > BiP chaperone system > co-chaperone (ERdj3a)
Ananas comosus, MapMan bin assignment (PLAZA 5.0)

Identifier: 19.1.1.2.2
Parent bin: Protein homeostasis > protein quality control > ER Quality Control (ERQC) machinery > BiP chaperone system

Genes assigned to this bin (1):
- LOC109724416 (dnaJ protein ERDJ3A)
